Organism: Paludisphaera borealis. Proteins placed by automatic annotation (unreviewed entries).

Sub-pathway: L-threonine from L-aspartate
Step 1 of 5: aspartate kinase (EC 2.7.2.4). Genes: BSF38_03091 (A0A1U7CRR9)
  L-aspartate + ATP = 4-phospho-L-aspartate + ADP [RHEA:23776]
Step 2 of 5: aspartate-semialdehyde dehydrogenase (EC 1.2.1.11). Genes: asd (BSF38_04755, A0A1U7CW72)
  L-aspartate 4-semialdehyde + phosphate + NADP(+) = 4-phospho-L-aspartate + NADPH + H(+) [RHEA:24284]
Step 3 of 5: homoserine dehydrogenase (EC 1.1.1.3). Genes: hom (BSF38_00878, A0A1U7CKJ0)
  L-homoserine + NADP(+) = L-aspartate 4-semialdehyde + NADPH + H(+) [RHEA:15761]

Pathway: L-threonine biosynthesis (amino-acid biosynthesis) in Paludisphaera borealis.
